Purine catabolism in Ralstonia sp 5 7 47FAA
Subsystem of AGORA2 Ralstonia sp 5 7 47FAA, a genome-scale metabolic model of Ralstonia sp 5 7 47FAA, version 2.01. It holds 11 reactions and 12 genes.

1. 5aizc decarboxylase (5AIZCDC), EC 4.1.1.21
   5-amino-1-(5-phospho-D-ribosyl)imidazole-4-carboxylate + H+ -> 5-amino-1-(5-phospho-D-ribosyl)imidazole + CO2  (cytosol)
   Genes: 658664.3.peg.2080 and 658664.3.peg.2081
   MetaNetX MNXR81638

2. Adenosine Deaminase (ADA), EC 3.5.4.4
   Adenosine + H2O + H+ -> Inosine + Ammonium  (cytosol)
   Genes: 658664.3.peg.3276
   Rhea 24411; KEGG R01560; MetaNetX MNXR95432

3. Purine-Nucleoside Phosphorylase (Inosine) (PUNP5), EC 2.4.2.1, 2.4.2.15
   Inosine + phosphate <-> Hypoxanthine + alpha-D-Ribose 1-phosphate  (cytosol)
   Genes: 658664.3.peg.3636
   Rhea 27649; KEGG R01863; MetaNetX MNXR103347

4. Purine-Nucleoside Phosphorylase (Deoxyinosine) (PUNP6), EC 2.4.2.1, 2.4.2.4
   Deoxyinosine + phosphate <-> 2-Deoxy-D-ribose 1-phosphate + Hypoxanthine  (cytosol)
   Genes: 658664.3.peg.3636
   Rhea 27753; KEGG R02748; MetaNetX MNXR103348

5. Purine-Nucleoside Phosphorylase (Deoxyadenosine) (PUNP2), EC 2.4.2.1
   2-deoxyadenosine + phosphate <-> 2-Deoxy-D-ribose 1-phosphate + Adenine  (cytosol)
   Genes: 658664.3.peg.3636
   Rhea 27745; KEGG R02557; MetaNetX MNXR103344

6. Purine-Nucleoside Phosphorylase (Deoxyguanosine) (PUNP4), EC 2.4.2.1, 2.4.2.4
   Deoxyguanosine + phosphate <-> 2-Deoxy-D-ribose 1-phosphate + Guanine  (cytosol)
   Genes: 658664.3.peg.3636
   Rhea 27741; KEGG R01969; MetaNetX MNXR103346

7. Guanine Deaminase (GUAD), EC 3.5.4.3
   Guanine + H2O + H+ -> Ammonium + Xanthine  (cytosol)
   Genes: 658664.3.peg.3266 or 658664.3.peg.3275
   Rhea 14668; KEGG R01676; MetaNetX MNXR100464

8. Xanthine phosphoribosyltransferase, reversible (XPPTr), EC 2.4.2.22, 2.4.2.8
   Diphosphate + Xanthosine 5-phosphate <-> 5-Phospho-alpha-D-ribose 1-diphosphate + Xanthine  (cytosol)
   Genes: 658664.3.peg.3783 or 658664.3.peg.4543
   MetaNetX MNXR70076

9. Xanthine:NAD+ Oxidoreductase (r0502), EC 1.17.1.4
   H2O + NAD+ + Xanthine -> H+ + NADH + Urate  (cytosol)
   Genes: 658664.3.peg.1272 or (658664.3.peg.3278 and 658664.3.peg.3279)
   MetaNetX MNXR5348

10. Purine-Nucleoside Phosphorylase (Guanosine) (PUNP3), EC 2.4.2.1, 2.4.2.15
   Guanosine + phosphate <-> Guanine + alpha-D-Ribose 1-phosphate  (cytosol)
   Genes: 658664.3.peg.3636
   Rhea 13236; KEGG R02147; MetaNetX MNXR103345

11. Allantoate amidinohydrolase (ALLTAH), EC 3.5.3.4
   allantoate + H2O <-> (-)-Ureidoglycolate + Urea  (cytosol)
   Genes: 658664.3.peg.1169
   MetaNetX MNXR665

Genes: 658664.3.peg.2080, 658664.3.peg.2081, 658664.3.peg.3276, 658664.3.peg.1169, 658664.3.peg.3266, 658664.3.peg.3275, 658664.3.peg.3636, 658664.3.peg.3783, 658664.3.peg.4543, 658664.3.peg.1272, 658664.3.peg.3278, 658664.3.peg.3279